Organism: Helicobacter ailurogastricus. Proteins placed by automatic annotation (unreviewed entries).

Sub-pathway: deamido-NAD(+) from nicotinate D-ribonucleotide
Step 1 of 1: nicotinate-nucleotide adenylyltransferase (EC 2.7.7.18). Genes: nadD (HAL011_12980, A0A0K2XC92)
  nicotinate beta-D-ribonucleotide + ATP + H(+) = deamido-NAD(+) + diphosphate [RHEA:22860]

Sub-pathway: NAD(+) from deamido-NAD(+) (ammonia route)
Step 1 of 1: NAD(+) synthase (EC 6.3.1.5). Genes: nadE (HAL011_08330, A0A0K2X425)
  deamido-NAD(+) + NH4(+) + ATP = AMP + diphosphate + NAD(+) + H(+) [RHEA:21188]

Not placed at a step:
Other members. Genes: HAL011_05380 (A0A0K2XB19), HAL011_05370 (A0A0K2XFW3)

Pathway: NAD(+) biosynthesis (cofactor biosynthesis) in Helicobacter ailurogastricus.
